Clusters of the STRING functional association network
Organism: Brachypodium distachyon

Homeobox KN domain, and Homeobox associated leucin zipper: LOC100835876, LOC100822753, LOC100822848, LOC100822266, A0A0Q3HZV9, LOC100827090, LOC100830219, LOC100843507, I1GPL1_BRADI, I1GPN4_BRADI, I1GPN5_BRADI, I1GVI2_BRADI, I1GXY4_BRADI, I1H1Z1_BRADI, I1H7T3_BRADI, I1H976_BRADI, I1H9D3_BRADI, I1HAB9_BRADI, I1HAC3_BRADI, I1HEU4_BRADI, I1HMP8_BRADI, I1HTD8_BRADI, I1I2N3_BRADI, I1I334_BRADI, I1I3Z2_BRADI, I1I5P4_BRADI, I1I7P9_BRADI, I1IS35_BRADI, I1J0B5_BRADI
Homeobox KN domain, and Homeobox associated leucin zipper: LOC100835876, LOC100822753, LOC100822848, LOC100822266, A0A0Q3HZV9, LOC100827090, LOC100830219, LOC100843507, I1GPL1_BRADI, I1GPN4_BRADI, I1GVI2_BRADI, I1GXY4_BRADI, I1H1Z1_BRADI, I1H7T3_BRADI, I1HAB9_BRADI, I1HAC3_BRADI, I1HEU4_BRADI, I1HMP8_BRADI, I1HTD8_BRADI, I1I334_BRADI, I1I3Z2_BRADI, I1I5P4_BRADI, I1I7P9_BRADI, I1J0B5_BRADI
Homeobox KN domain: LOC100822848, A0A0Q3HZV9, LOC100843507, I1GPL1_BRADI, I1GPN4_BRADI, I1H1Z1_BRADI, I1HAB9_BRADI, I1HAC3_BRADI, I1HEU4_BRADI, I1HMP8_BRADI, I1HTD8_BRADI, I1I3Z2_BRADI, I1I5P4_BRADI
Homeobox KN domain: LOC100822848, LOC100843507, I1GPN4_BRADI, I1HAB9_BRADI, I1HEU4_BRADI, I1HTD8_BRADI, I1I5P4_BRADI
No apical meristem-associated C-terminal domain, and L-phenylalanine catabolic process: A0A0Q3EZG9, A0A0Q3FA09, A0A0Q3FY45, A0A0Q3H925, A0A0Q3HBY5, A0A0Q3HR29, A0A0Q3HUN4, A0A0Q3IQY6, A0A0Q3IV11, A0A0Q3IXN5, LOC100822427, A0A0Q3JET3, A0A0Q3JPM0, A0A0Q3K1D5, A0A0Q3L167, LOC100837891, A0A0Q3MG44, A0A0Q3NP69, A0A0Q3S195, A0A2K2CHQ9, A0A2K2CLD9, A0A2K2CRC6, A0A2K2CUP7, A0A2K2CWI0, A0A2K2CY02, A0A2K2CZ65, A0A2K2D4R9, A0A2K2D9W5, A0A2K2D9X0, A0A2K2DEH4, A0A2K2DFA7, A0A2K2DLN6, A0A2K2DNA7, A0A2K2DSK5, I1GQ65_BRADI, I1HCG7_BRADI, I1HFC7_BRADI, I1HHI2_BRADI, I1HUX2_BRADI, I1HXM3_BRADI, I1HYC8_BRADI, I1I5T2_BRADI, I1IAM5_BRADI, I1IDU2_BRADI, I1ITK4_BRADI, I1ITK8_BRADI
Homeobox associated leucin zipper, and Associated with HOX: LOC100835876, LOC100822753, LOC100822266, LOC100827090, LOC100830219, I1GVI2_BRADI, I1GXY4_BRADI, I1H7T3_BRADI, I1I334_BRADI, I1I7P9_BRADI, I1J0B5_BRADI
Associated with HOX, and Homeobox associated leucin zipper: LOC100822753, LOC100830219, I1GXY4_BRADI, I1I7P9_BRADI, I1J0B5_BRADI
Homeobox-leucine zipper protein, class I, plant, and Heat shock factor: I1GR05_BRADI, I1GXX3_BRADI, I1H5N8_BRADI, I1H8S4_BRADI, I1I424_BRADI, I1IQY0_BRADI
No apical meristem-associated C-terminal domain, and L-phenylalanine catabolic process: A0A0Q3EZG9, A0A0Q3FA09, A0A0Q3FY45, A0A0Q3H925, A0A0Q3HBY5, A0A0Q3HR29, A0A0Q3HUN4, A0A0Q3IQY6, A0A0Q3IV11, A0A0Q3IXN5, A0A0Q3JET3, A0A0Q3K1D5, A0A0Q3L167, LOC100837891, A0A0Q3MG44, A0A0Q3S195, A0A2K2CHQ9, A0A2K2CRC6, A0A2K2CUP7, A0A2K2CWI0, A0A2K2CY02, A0A2K2CZ65, A0A2K2D4R9, A0A2K2D9W5, A0A2K2D9X0, A0A2K2DEH4, A0A2K2DFA7, A0A2K2DLN6, A0A2K2DNA7, I1GQ65_BRADI, I1HCG7_BRADI, I1HFC7_BRADI, I1HHI2_BRADI, I1HUX2_BRADI, I1HXM3_BRADI, I1HYC8_BRADI, I1I5T2_BRADI, I1IAM5_BRADI, I1IDU2_BRADI, I1ITK4_BRADI, I1ITK8_BRADI
Mixed, incl. Histone H3-K9 trimethylation, and peptidyl-L-cysteine S-palmitoylation: A0A0Q3FCM8, LOC104583520, A0A0Q3JES8, A0A0Q3K212, A0A0Q3MFH9, I1HUR9_BRADI, I1HUV2_BRADI, I1IG43_BRADI, I1IR93_BRADI, I1IRM8_BRADI
Neprosin activation peptide, and peptidyl-L-cysteine S-palmitoylation: LOC104583520, A0A0Q3MFH9, I1HUR9_BRADI, I1IG43_BRADI, I1IRM8_BRADI
No apical meristem-associated C-terminal domain, and L-phenylalanine catabolic process: A0A0Q3EZG9, A0A0Q3FA09, A0A0Q3FY45, A0A0Q3H925, A0A0Q3HBY5, A0A0Q3HUN4, A0A0Q3IQY6, A0A0Q3IXN5, A0A0Q3JET3, LOC100837891, A0A0Q3MG44, A0A2K2CHQ9, A0A2K2CRC6, A0A2K2CUP7, A0A2K2CWI0, A0A2K2CY02, A0A2K2CZ65, A0A2K2D4R9, A0A2K2D9W5, A0A2K2D9X0, A0A2K2DEH4, A0A2K2DFA7, A0A2K2DLN6, A0A2K2DNA7, I1GQ65_BRADI, I1HCG7_BRADI, I1HFC7_BRADI, I1HHI2_BRADI, I1HUX2_BRADI, I1HXM3_BRADI, I1HYC8_BRADI, I1I5T2_BRADI, I1IAM5_BRADI, I1IDU2_BRADI, I1ITK4_BRADI, I1ITK8_BRADI
Mixed, incl. TB2/DP1, HVA22 family, and GB1/RHD3-type guanine nucleotide-binding (G) domain: LOC100825854, A0A0Q3EPE5, LOC104583952, A0A0Q3GS64, LOC100829381, LOC100822938, LOC100828137, LOC100843146, LOC106866790, A0A2K2CSL8, A0A2K2D0X5, A0A2K2DES9, A0A2K2DJH4, LOC100834041, A0A2K2DTW3, I1GM79_BRADI, I1GMH0_BRADI, I1GPI8_BRADI, I1GTA9_BRADI, I1GVB1_BRADI, I1GZK3_BRADI, I1H7H3_BRADI, I1HFA1_BRADI, I1HGG1_BRADI, I1HHB5_BRADI, I1HM46_BRADI, I1HP18_BRADI, I1HR52_BRADI, I1HWK5_BRADI, I1HZF1_BRADI, I1I3E4_BRADI, I1I3E8_BRADI, I1I7R2_BRADI, I1IFA3_BRADI, I1IGP4_BRADI, I1IIP4_BRADI, I1IKJ5_BRADI, I1IKU4_BRADI, I1IQM2_BRADI, I1IU76_BRADI, I1IVG5_BRADI, I1IXK2_BRADI
Mixed, incl. Interferon gamma signaling, and Lipid droplet formation: LOC100825854, A0A0Q3EPE5, LOC100829381, LOC100822938, A0A2K2D0X5, LOC100834041, I1GM79_BRADI, I1GPI8_BRADI, I1GVB1_BRADI, I1H7H3_BRADI, I1HFA1_BRADI, I1HGG1_BRADI, I1HP18_BRADI, I1HWK5_BRADI, I1I3E4_BRADI, I1I3E8_BRADI, I1IIP4_BRADI, I1IU76_BRADI, I1IVG5_BRADI
Mixed, incl. Senescence domain, and Interferon gamma signaling: A0A0Q3EPE5, LOC100829381, A0A2K2D0X5, LOC100834041, I1GVB1_BRADI, I1H7H3_BRADI, I1HGG1_BRADI, I1HP18_BRADI, I1HWK5_BRADI, I1I3E4_BRADI, I1I3E8_BRADI
Mixed, incl. Senescence domain, and Midbody: LOC100829381, A0A2K2D0X5, I1GVB1_BRADI, I1H7H3_BRADI, I1HP18_BRADI, I1I3E4_BRADI
Integral membrane protein DUF92, and Lipid droplet formation: LOC100822938, I1GPI8_BRADI, I1HFA1_BRADI, I1IIP4_BRADI, I1IVG5_BRADI
Mixed, incl. L-phenylalanine catabolic process, and No apical meristem-associated C-terminal domain: A0A0Q3EZG9, A0A0Q3FA09, A0A0Q3FY45, A0A0Q3H925, A0A0Q3HBY5, A0A0Q3IQY6, A0A0Q3IXN5, A0A0Q3JET3, LOC100837891, A0A0Q3MG44, A0A2K2CHQ9, A0A2K2CUP7, A0A2K2CWI0, A0A2K2CZ65, A0A2K2D4R9, A0A2K2D9W5, A0A2K2DFA7, A0A2K2DLN6, A0A2K2DNA7, I1GQ65_BRADI, I1HCG7_BRADI, I1HFC7_BRADI, I1HHI2_BRADI, I1HUX2_BRADI, I1HXM3_BRADI, I1HYC8_BRADI, I1I5T2_BRADI, I1IAM5_BRADI, I1IDU2_BRADI, I1ITK4_BRADI, I1ITK8_BRADI
TB2/DP1, HVA22 family, and Sterol transport protein NPC2-like: LOC104583952, A0A0Q3GS64, LOC106866790, A0A2K2CSL8, A0A2K2DES9, A0A2K2DJH4, A0A2K2DTW3, I1GMH0_BRADI, I1GZK3_BRADI, I1HR52_BRADI, I1I7R2_BRADI, I1IFA3_BRADI, I1IKJ5_BRADI, I1IKU4_BRADI, I1IQM2_BRADI, I1IXK2_BRADI
TB2/DP1, HVA22 family, and Sterol transport protein NPC2-like: A0A2K2CSL8, A0A2K2DJH4, A0A2K2DTW3, I1GMH0_BRADI, I1GZK3_BRADI, I1I7R2_BRADI, I1IFA3_BRADI, I1IKJ5_BRADI, I1IKU4_BRADI, I1IQM2_BRADI, I1IXK2_BRADI
TB2/DP1, HVA22 family: A0A2K2CSL8, A0A2K2DTW3, I1GMH0_BRADI, I1I7R2_BRADI, I1IFA3_BRADI, I1IQM2_BRADI
Mixed, incl. Morc, S5 domain 2-like, and Reticulon: A0A0Q3EXR0, LOC100842453, LOC100841444, LOC100845781, LOC100827881, A0A0Q3JMU4, LOC100843690, A0A0Q3P203, A0A2K2CGJ9, A0A2K2CKN9, A0A2K2CVN2, LOC104584020, I1GYE0_BRADI, I1GYS3_BRADI, I1H5R0_BRADI, I1HD73_BRADI, I1HDJ3_BRADI, I1HE62_BRADI, I1HHD6_BRADI, I1HKM7_BRADI, I1HNG3_BRADI, I1HZD5_BRADI, I1I1R9_BRADI, I1I3G2_BRADI, I1IAJ0_BRADI, I1IDN5_BRADI, I1IS99_BRADI, I1IWK9_BRADI, I1IY15_BRADI, I1J367_BRADI
Mixed, incl. Morc, S5 domain 2-like, and TLC domain-containing protein 5: LOC100841444, LOC100845781, LOC100827881, LOC100843690, A0A0Q3P203, A0A2K2CGJ9, A0A2K2CVN2, I1GYE0_BRADI, I1GYS3_BRADI, I1HD73_BRADI, I1HE62_BRADI, I1HNG3_BRADI, I1I3G2_BRADI, I1IAJ0_BRADI, I1IY15_BRADI
Morc, S5 domain 2-like, and GTPase GIMA/IAN/Toc: LOC100827881, A0A2K2CGJ9, A0A2K2CVN2, I1I3G2_BRADI, I1IY15_BRADI
L-phenylalanine catabolic process, and Glutathione transferase activity: A0A0Q3EZG9, A0A0Q3FA09, A0A0Q3FY45, A0A0Q3H925, A0A0Q3HBY5, A0A0Q3IQY6, A0A0Q3IXN5, LOC100837891, A0A0Q3MG44, A0A2K2CHQ9, A0A2K2CWI0, A0A2K2CZ65, A0A2K2D9W5, A0A2K2DNA7, I1GQ65_BRADI, I1HCG7_BRADI, I1HFC7_BRADI, I1HHI2_BRADI, I1HUX2_BRADI, I1HXM3_BRADI, I1HYC8_BRADI, I1I5T2_BRADI, I1IAM5_BRADI, I1IDU2_BRADI, I1ITK4_BRADI, I1ITK8_BRADI
TLC domain-containing protein 5, and Regulation of defense response to oomycetes: LOC100845781, LOC100843690, A0A0Q3P203, I1GYS3_BRADI, I1HE62_BRADI, I1HNG3_BRADI
Mixed, incl. Reticulon, and Fruit dehiscence: A0A0Q3EXR0, LOC100842453, A0A0Q3JMU4, LOC104584020, I1H5R0_BRADI, I1HDJ3_BRADI, I1HHD6_BRADI, I1HKM7_BRADI, I1I1R9_BRADI, I1IDN5_BRADI, I1J367_BRADI
Mixed, incl. Fruit dehiscence, and Reticulon-like protein B17/18/21: A0A0Q3EXR0, LOC100842453, LOC104584020, I1H5R0_BRADI, I1IDN5_BRADI, I1J367_BRADI
Mixed, incl. Reactive oxygen species biosynthetic process, and Lipocalin Blc-like: A0A0Q3H1L3, A0A0Q3IZA7, LOC100823039, A0A2K2DCI2, I1GTZ1_BRADI, I1H304_BRADI, I1HK09_BRADI, I1HRD8_BRADI, I1HSF6_BRADI, I1HSF8_BRADI, I1I7F2_BRADI, I1IBI7_BRADI, I1IR63_BRADI, I1IXS6_BRADI, I1J3Q7_BRADI
Mixed, incl. Lipocalin Blc-like, and Reactive oxygen species biosynthetic process: LOC100823039, A0A2K2DCI2, I1H304_BRADI, I1HK09_BRADI, I1I7F2_BRADI, I1IBI7_BRADI, I1IXS6_BRADI, I1J3Q7_BRADI
Mixed, incl. L-phenylalanine catabolic process, and Glutathione S-transferase Omega/GSH: A0A0Q3EZG9, A0A0Q3FA09, A0A0Q3FY45, A0A0Q3H925, A0A0Q3HBY5, A0A0Q3IQY6, LOC100837891, A0A2K2CWI0, A0A2K2D9W5, I1GQ65_BRADI, I1HCG7_BRADI, I1HFC7_BRADI, I1HHI2_BRADI, I1HUX2_BRADI, I1HXM3_BRADI, I1HYC8_BRADI, I1I5T2_BRADI, I1IAM5_BRADI, I1IDU2_BRADI, I1ITK4_BRADI, I1ITK8_BRADI
Tyrosine catabolism, and Toxin catabolic process: A0A0Q3EZG9, A0A0Q3FY45, A0A0Q3H925, A0A0Q3HBY5, A0A0Q3IQY6, LOC100837891, I1GQ65_BRADI, I1HCG7_BRADI, I1HFC7_BRADI, I1HUX2_BRADI, I1HXM3_BRADI, I1HYC8_BRADI, I1IAM5_BRADI, I1ITK4_BRADI, I1ITK8_BRADI
Lupus La protein, and Histidine metabolic process: LOC112271150, LOC100829732, A0A0Q3QLK5, I1HRQ2_BRADI, I1I6W7_BRADI, I1I957_BRADI, I1IM28_BRADI, I1IM67_BRADI, I1ITJ0_BRADI, I1IU75_BRADI
Plant La-related protein, RNA recognition motif, and ASCH domain: LOC100829732, I1HRQ2_BRADI, I1IM28_BRADI, I1IM67_BRADI, I1ITJ0_BRADI
Maleylacetoacetate isomerase activity, and Tyrosine catabolic process: A0A0Q3EZG9, A0A0Q3FY45, A0A0Q3H925, A0A0Q3HBY5, I1HCG7_BRADI, I1HXM3_BRADI, I1HYC8_BRADI, I1IAM5_BRADI, I1ITK4_BRADI, I1ITK8_BRADI
Mixed, incl. Patatin-like phospholipase domain, and Methyltransferase (Class A): A0A0Q3FHI6, LOC100831173, A0A0Q3HJ94, A0A0Q3JE16, LOC100843251, LOC104582854, A0A2K2CGA9, LOC100836043, I1GKE7_BRADI, I1GMK8_BRADI, I1GW52_BRADI, I1GXN3_BRADI, I1H4U2_BRADI, I1H503_BRADI, I1H7C6_BRADI, I1HKR5_BRADI, I1HPT8_BRADI, I1HVQ1_BRADI, I1I115_BRADI, I1I1K0_BRADI, I1I7R8_BRADI, I1I7R9_BRADI, I1I7V9_BRADI, I1IAB8_BRADI, I1IG80_BRADI, I1IKC8_BRADI, I1IKC9_BRADI, I1IKD0_BRADI, I1IM76_BRADI, I1IM78_BRADI, I1IZ21_BRADI, I1J034_BRADI
Mixed, incl. Methyltransferase (Class A), and F-box/kelch-repeat protein KMD1-4: A0A0Q3HJ94, LOC100843251, A0A2K2CGA9, I1GXN3_BRADI, I1H503_BRADI, I1HKR5_BRADI, I1HPT8_BRADI, I1HVQ1_BRADI, I1I115_BRADI, I1I1K0_BRADI, I1IAB8_BRADI, I1IG80_BRADI, I1IM76_BRADI, I1IM78_BRADI, I1IZ21_BRADI, I1J034_BRADI
F-box/kelch-repeat protein KMD1-4, and Anaerobic respiration: LOC100843251, I1GXN3_BRADI, I1IM76_BRADI, I1IZ21_BRADI, I1J034_BRADI
Mixed, incl. 4Fe-4S single cluster domain, and Sterol desaturase Scs7: A0A0Q3HJ94, A0A2K2CGA9, I1HPT8_BRADI, I1I115_BRADI, I1I1K0_BRADI, I1IAB8_BRADI, I1IG80_BRADI
Patatin-like phospholipase domain: A0A0Q3FHI6, LOC100831173, A0A0Q3JE16, LOC104582854, LOC100836043, I1GKE7_BRADI, I1GMK8_BRADI, I1GW52_BRADI, I1H4U2_BRADI, I1H7C6_BRADI, I1I7R8_BRADI, I1I7R9_BRADI, I1I7V9_BRADI, I1IKC8_BRADI, I1IKC9_BRADI, I1IKD0_BRADI
